EMBL GEMs Pseudoalteromonas ruthenica CP76, a genome-scale metabolic model of Pseudoalteromonas ruthenica CP76: subsystems with one or two reactions
The model file names no subsystems; reactions are grouped by the subsystem or pathway that their identifiers have in BiGG, VMH, KEGG or MetaCyc, so a group may be only a fragment of its pathway.

- H+ [periplasm] + 3 Hydroxyphenylacetic acid [periplasm] => H+ [cytosol] + 3 Hydroxyphenylacetic acid [cytosol]. HPA permease, encoded by WP_022945083.1.
- H+ + NADH + O2 + 3 Hydroxyphenylacetic acid => H2O + NAD+ + 3-4-Dihydroxyphenylacetate in the cytosol. HPA monooxygenase (EC 1.14.14.9), no gene assigned.
Subsystem: Aromatic Acid Breakdown

- CoA + H2O => 2 H+ + Pantetheine 4'-phosphate + Adenosine 3',5'-bisphosphate in the cytosol. Acyl Carrier Protein Synthase (EC 3.6.1.-), encoded by WP_022944050.1.
Subsystem: Vitamins and Cofactor Biosynthesis

- ATP + CoA + Propionate (n-C3:0) => AMP + Propanoyl-CoA + Diphosphate in the cytosol. Acetyl-CoA synthase (propionate) (EC 6.2.1.17), encoded by WP_022945319.1.
- CoA + NAD+ + (S)-Methylmalonate semialdehyde => CO2 + NADH + Propanoyl-CoA in the cytosol. (S)-Methylmalonate semialdehyde:NAD+ oxidoreductase (CoA-propanoylating) (EC 1.2.1.27), encoded by ACXAEG_RS07040.
Subsystem: Propanoate metabolism

- Acetyl phosphate + H2O => Acetate + H+ + Phosphate in the cytosol. Acylphosphatase (2) (EC 3.6.1.7), encoded by WP_026111250.1.
Subsystem: Pyruvate Met

- 5-amino-1-(5-phospho-D-ribosyl)imidazole + 2 H+ => 4-Amino-5-hydroxymethyl-2-methylpyrimidine + Glycolaldehyde + Phosphate in the cytosol. 4 amino 5 hydroxymethyl 2 methylpyrimidine synthetase, no gene assigned.
Subsystem: Thiamine metabolism

- 5-amino-1-(5-phospho-D-ribosyl)imidazole + CO2 <=> 5-amino-1-(5-phospho-D-ribosyl)imidazole-4-carboxylate + H+ in the cytosol. Phosphoribosylaminoimidazole carboxylase (EC 4.1.1.21), encoded by purE and WP_022946590.1.
Subsystem: IMP Biosynthesis

- 2-Oxoglutarate + D-Alanine <=> D-Glutamate + Pyruvate in the cytosol. D-alanine transaminase (EC 2.6.1.21), encoded by WP_022944528.1.
Subsystem: Stickland Reaction

- Formaldehyde + H2O + NAD+ => Formate + 2 H+ + NADH in the cytosol. Aldehyde dehydrogenase  formaldehyde  NAD (EC 1.2.1.46), encoded by WP_022945328.1.
Subsystem: Redox Metabolism

- Chorismate + Ammonium => Anthranilate + H+ + H2O + Pyruvate in the cytosol. Anthranilate synthase 2 (EC 4.1.3.27), encoded by ACXAEG_RS08040 and WP_081604367.1.
Subsystem: Phenylalanine, tyrosine and tryptophan biosynthesis

- Betaine aldehyde + H2O + NAD+ => Glycine betaine + 2 H+ + NADH in the cytosol. Betaine-aldehyde dehydrogenase (EC 1.2.1.8), encoded by WP_022944619.1.
- L-Serine => H+ + Pyruvate + Ammonia in the cytosol. SER AL (EC 4.3.1.19), encoded by WP_022946619.1.
Subsystem: Glycine, serine and threonine metabolism

- Betaine aldehyde + H2O + NADP+ => Glycine betaine + 2 H+ + NADPH in the cytosol. Betaine-aldehyde dehydrogenase (EC 1.2.1.8), encoded by WP_022944619.1.
- H2O + Choline sulfate => Choline + H+ + Sulfate in the cytosol. CHOLINE-SULFATASE-RXN (EC 3.1.6.6), encoded by WP_022944225.1.
Subsystem: Alternate Carbon and Nitrogen source, Amines and Polyamines Metabolism

- Acetoacetyl-ACP + 23 H+ + 7 Malonyl-[acyl-carrier protein] + 16 NADPH => 7 Acyl carrier protein + 7 CO2 + 8 H2O + 16 NADP+ + Octadecanoyl-ACP (n-C18:0ACP) in the cytosol. C180SN, no gene assigned.
Subsystem: Fatty acid synthesis

- Choline + NAD+ => Betaine aldehyde + H+ + NADH in the cytosol. Choline dehydrogenase (EC 1.1.1.1), encoded by WP_022944618.1 or WP_081604441.1.
- L-Alanine + Reduced glutathione => Cys-Gly + 5 L Glutamyl L alanine in the cytosol. G glutamyltransferase (EC 2.3.2.2), encoded by WP_022946060.1 and WP_026111354.1.
Subsystem: Other Amino Acid Metabolism

- Dihydroneopterin => Glycolaldehyde + 2 Amino 4 hydroxy 6 hydroxymethyl 7 8 dihydropteridine in the cytosol. Dihydroneopterin aldolase, no gene assigned.
- 4-Aminobenzoate + 2 Amino 4 hydroxy 6 hydroxymethyl 7 8 dihydropteridine => Dihydropteroate + H2O in the cytosol. Dihydropteroate synthase, encoded by WP_022945704.1.
Subsystem: Folate biosynthesis

- GTP + 3 H2O => Formate + 2 H+ + Diphosphate + 2 5 Diamino 6 hydroxy 4 5 phosphoribosylamino pyrimidine in the cytosol. GTP cyclohydrolase II, encoded by WP_022943554.1 or ACXAEG_RS11235.
- H+ + H2O + 2 5 Diamino 6 hydroxy 4 5 phosphoribosylamino pyrimidine => 5-Amino-6-(5'-phosphoribosylamino)uracil + Ammonium in the cytosol. Diaminohydroxyphosphoribosylaminopyrimidine deaminase, no gene assigned.
Subsystem: Riboflavin metabolism

- H+ + NADH + 6,7-Dihydrobiopterin => NAD+ + Tetrahydrobiopterin in the cytosol. 6,7-dihydropteridine reductase (EC 1.5.1.34), no gene assigned.
Subsystem: Tetrahydrobiopterin

- H2O + 2-Methylprop-2-enoyl-CoA => (S)-3-Hydroxyisobutyryl-CoA in the cytosol. 3-hydroxyacyl-CoA dehydratase (3-hydroxyisobutyryl-CoA) (mitochondria) (EC 4.2.1.17), no gene assigned.
Subsystem: Valine, leucine and isoleucine degradation

- 2 Fe3+ [extracellular space] + Ubiquinol [cytosol] => 2 Fe2+ [extracellular space] + 2 H+ [extracellular space] + Ubiquinone [cytosol]. Quinon:iron(III) oxidoreductase, no gene assigned.
Subsystem: Energy Metabolism

- 2 Flavodoxin semi oxidized + NADPH => 2 Flavodoxin reduced + H+ + NADP+ in the cytosol. Flavodoxin reductase (NADPH), encoded by (WP_022943333.1 and WP_022944670.1) or (WP_022944670.1 and fldA).
Subsystem: Iron uptake and metabolism

- 5 L Glutamyl L alanine => L-Alanine + 5-Oxoproline in the cytosol. GGLUCT2, no gene assigned.
Subsystem: Membrane Metabolism

- H2O + Tryptophanyl-beta-D-glucuronide => D-Glucuronate + H+ + L-Tryptophan in the cytosol. Beta-glucuronidase (tryptophanyl), no gene assigned.
- L-Tryptophan + UDP-D-glucuronate <=> UDP + Tryptophanyl-beta-D-glucuronide in the cytosol. Glucuronosyltransferase (tryptophanyl), no gene assigned.
Subsystem: Galactose metabolism

- 4-Aminobutanoate [cytosol] + L-Glutamate [extracellular space] <=> L-Glutamate [cytosol] + 4-Aminobutanoate [extracellular space]. 4-aminobutyrate/glutamate antiport, no gene assigned.
Subsystem: Putative Transporters

- D-Glyceraldehyde + H2O + NAD+ => (R)-Glycerate + 2 H+ + NADH in the cytosol. D-Glyceraldehyde dehydrogenase (EC 1.2.1.3), encoded by WP_022945370.1.
Subsystem: Glycerolipid metabolism

- (R)-S-Lactoylglutathione <=> Reduced glutathione + Methylglyoxal in the cytosol. Glyoxalase I; Ni-dependent (EC 4.4.1.5), encoded by gloA.
Subsystem: Calvin cycle/Pentose phosphate pathway

- 2 Reduced glutathione + Hydrogen peroxide => Oxidized glutathione + 2 H2O in the cytosol. Glutathione peridoxase (EC 1.11.1.9), encoded by WP_022945818.1 or WP_051034475.1.
- ATP + 2 H2O + 5-Oxoproline => ADP + L-Glutamate + H+ + Phosphate in the cytosol. 5-Oxoproline amidohydrolase (ATP-hydrolysing) (ir) (EC 3.5.2.9), no gene assigned.
Subsystem: Glutathione metabolism

- CO2 + H2O <=> H+ + Bicarbonate in the cytosol. HCO3 equilibration reaction (EC 4.2.1.1), encoded by can (can also be spontaneous).
Subsystem: Butanoate metabolism

- Hydroxymethylglutaryl CoA => Acetoacetate + Acetyl-CoA in the cytosol. Hydroxymethylglutaryl-CoA lyase (EC 4.1.3.4), encoded by WP_022944560.1.
Subsystem: Terpenoid backbone biosynthesis

- Isocitrate + NAD+ <=> 2-Oxoglutarate + CO2 + NADH in the cytosol. Isocitrate dehydrogenase (NAD) (EC 1.1.1.41), encoded by ACXAEG_RS18495.
Subsystem: Citrate cycle (TCA cycle)

- Potassium [cytosol] + H+ [extracellular space] => H+ [cytosol] + Potassium [extracellular space]. Potassium transport out via proton antiport, encoded by ACXAEG_RS04820 or ACXAEG_RS04815 or WP_022945689.1 or ACXAEG_RS04800 or WP_022945691.1.
- Nitrite [cytosol] => Nitrite [extracellular space]. Nitrite transport, extracellular, no gene assigned.
Subsystem: Channel-type facilitator

- 14 H2O + Laminarin (n=30 repeat units, beta -1,3 glc) => 15 Laminaribiose in the extracellular space. Laminarinase (extracellular), encoded by WP_026111146.1.
Subsystem: Laminarine Metabolism

- H2O + Maltose => 2 D-Glucose in the cytosol. Alpha glucosidase (EC 3.2.1.20), encoded by WP_022945096.1.
Subsystem: Starch and sucrose metabolism

- H+ + H2O + 5-Methylcytosine <=> Ammonium + Thymine in the cytosol. 5-Methylcytosine aminohydrolase (EC 3.5.4.1), encoded by WP_022944733.1.
Subsystem: Nucleotide Metabolism

- 2-C-methyl-D-erythritol 2,4-cyclodiphosphate + H+ => 1-hydroxy-2-methyl-2-(E)-butenyl 4-diphosphate + H2O in the cytosol. 2C-methyl-D-erythritol 2,4 cyclodiphosphate dehydratase, encoded by ispG.
Subsystem: Polyprenyl Metabolism

- H+ + Ammonia <=> Ammonium in the cytosol. Ammomnium proton dissociation, spontaneous (no gene).
Subsystem: Other

- ATP + H2O => ADP + H+ + Phosphate in the cytosol. Nucleoside-triphosphatase (ATP) (EC 3.6.4.9), encoded by WP_022943777.1 or WP_022945603.1 or ftsH.
- ATP + H2O => ADP + H+ + Phosphate in the cytosol. ATP maintenance requirement (EC 3.6.1.15, 3.6.1.3, 3.6.1.5), spontaneous (no gene).
Subsystem: Biomass and maintenance functions

- Nitrate + Reduced thioredoxin => H2O + Nitrite + Oxidized thioredoxin in the cytosol. NTRARz, encoded by ACXAEG_RS10215.
Subsystem: Nitrite metabolism

- Acetoacetate + Succinyl-CoA => Acetoacetyl-CoA + Succinate in the cytosol. 3-oxoacid CoA-transferase (Succinyl-CoA: acetoacetate) (EC 2.8.3.5), encoded by WP_022944324.1 or ACXAEG_RS14000 or (WP_022944324.1 and ACXAEG_RS14000).
Subsystem: Central Metabolism

- O2 + L-Phenylalanine + Tetrahydrobiopterin => H2O + L-Tyrosine + 6,7-Dihydrobiopterin in the cytosol. L-Phenylalanine,tetrahydrobiopterin:oxygen oxidoreductase (4-hydroxylating) Phenylalanine, tyrosine and tryptophan biosynthesis EC:1.14.16.1, encoded by phhA.
Subsystem: Homogentisate Pathway

- ATP + Diphosphate => ADP + Inorganic triphosphate in the cytosol. Polyphosphate kinase, encoded by WP_026111174.1.
- ATP + Phosphate => ADP + Diphosphate in the cytosol. Polyphosphate kinase, encoded by WP_026111174.1.
Subsystem: Respiration

- NAD+ + D-Sorbitol => D-Fructose + H+ + NADH in the cytosol. D sorbitol dehydrogenase  D fructose producing (EC 1.1.1.15), no gene assigned.
Subsystem: Fructose and mannose metabolism

- H+ [extracellular space] + D-Sorbitol [extracellular space] => H+ [cytosol] + D-Sorbitol [cytosol]. D sorbitol transport in via proton symport, encoded by WP_022945469.1.
Subsystem: Secondary transporters

- H+ + NADPH + Succinyl-CoA <=> CoA + NADP+ + Succinic semialdehyde in the cytosol. Succinyl-coA reductase (NADPH) (EC 1.2.1.76), encoded by WP_026110945.1.
Subsystem: Oxidoreduction of electron transfer metabolites

- ATP [cytosol] + H2O [cytosol] + Sucrose [extracellular space] => ADP [cytosol] + H+ [cytosol] + Phosphate [cytosol] + Sucrose [cytosol]. Sucrose transport in via ABC transport, no gene assigned.
Subsystem: SUC transport

- 4 H+ + 3 NADPH + Sulfite => 3 H2O + Hydrogen sulfide + 3 NADP+ in the cytosol. Sulfite reductase  NADPH2 (EC 1.8.1.2), encoded by ACXAEG_RS09305.
Subsystem: Phosphate and sulfur

- 5 H+ + 3 NADPH + Sulfite => 3 H2O + Hydrogen sulfide + 3 NADP+ in the cytosol. Sulfite reductase (NADPH2) (EC 1.8.1.2), encoded by WP_022946131.1 and WP_022946132.1.
Subsystem: Sulfur metabolism

- DTDP-L-rhamnose + NADP+ <=> DTDP-4-dehydro-6-deoxy-L-mannose + H+ + NADPH in the cytosol. DTDP-4-dehydrorhamnose reductase (EC 1.1.1.133), no gene assigned.
Subsystem: Lipopolysaccharide biosynthesis

- Hydrogen peroxide + Reduced thioredoxin => 2 H2O + Oxidized thioredoxin in the cytosol. Hydrogen peroxide reductase (thioredoxin) (EC 1.11.1.16), encoded by trxA and WP_022944490.1.
Subsystem: Cofactor and Prosthetic Group Metabolism

- 2-Oxoglutarate + L-Tryptophan <=> L-Glutamate + Indolepyruvate in the cytosol. Tryptophan transaminase (EC 2.6.1.27), encoded by WP_022944970.1.
Subsystem: Tryptophan metabolism

- 2 H2O + O2 + Urate => Allantoin + CO2 + Hydrogen peroxide in the cytosol. Uricase (EC 1.7.3.3), no gene assigned.
Subsystem: Nucleotides and nucleic acids